Pathway: Fructose and mannose metabolism - Jejuibacter calystegiae
KEGG pathway izh00051
Organism: Jejuibacter calystegiae (Prokaryotes > Bacteria > Enterobacteria > Jejuibacter)
The steps and any description are KEGG's general ones. This genome's genes are matched to them by orthology.
Class: Metabolism > Carbohydrate metabolism

[GDP-Man biosynthesis, Fru-6P => GDP-Man (module M01000, complete in this genome)]
Step 1: D-Fructose 6-phosphate <=> D-Mannose 6-phosphate. D-Mannose 6-phosphate <=> D-Fructose 6-phosphate (R00772, EC 5.3.1.8). Catalysed by mannose-6-phosphate isomerase: manA (FEM41_16645).
Step 2: D-Mannose 6-phosphate <=> D-Mannose 1-phosphate (R01818, EC 5.4.2.8). Catalysed by phosphomannomutase: cpsG (FEM41_21540).
Step 3: D-Mannose 1-phosphate => GDP-mannose. GTP + D-Mannose 1-phosphate <=> Diphosphate + GDP-mannose (R00885, EC 2.7.7.13). Catalysed by mannose-1-phosphate guanylyltransferase: cpsB (FEM41_21545).

[GDP-L-Fuc biosynthesis, GDP-Man => GDP-L-Fuc (module M01016, complete in this genome)]
Step 1: GDP-mannose => GDP-4-dehydro-6-deoxy-D-mannose. GDP-mannose <=> GDP-4-dehydro-6-deoxy-D-mannose + H2O (R00888, EC 4.2.1.47). Catalysed by GDPmannose 4,6-dehydratase: gmd (FEM41_21565).
Step 2: GDP-4-dehydro-6-deoxy-D-mannose => GDP-L-fucose. GDP-L-fucose + NADP+ <=> GDP-4-dehydro-6-deoxy-D-mannose + NADPH + H+ (R05692, EC 1.1.1.271). Catalysed by GDP-L-fucose synthase: FEM41_21560.

[Further reactions]
D-Fructose => D-Fructose 6-phosphate. ATP + D-Fructose <=> ADP + D-Fructose 6-phosphate (R00760, EC 2.7.1.4). Catalysed by fructokinase: FEM41_06850, FEM41_10775.
D-Fructose 6-phosphate => D-Fructose 1,6-bisphosphate. ATP + D-Fructose 6-phosphate <=> ADP + D-Fructose 1,6-bisphosphate (R00756, EC 2.7.1.11). Catalysed by 6-phosphofructokinase 1: pfkA (FEM41_06200).
D-Fructose 1,6-bisphosphate => D-Fructose 6-phosphate. D-Fructose 1,6-bisphosphate + H2O <=> D-Fructose 6-phosphate + Orthophosphate (R00762, EC 3.1.3.11). Catalysed by fructose-1,6-bisphosphatase II: glpX (FEM41_06260); fructose-1,6-bisphosphatase I: FEM41_08110.
D-Fructose 1,6-bisphosphate <=> D-Glyceraldehyde 3-phosphate. D-Fructose 1,6-bisphosphate <=> Glycerone phosphate + D-Glyceraldehyde 3-phosphate (R01068, EC 4.1.2.13). Catalysed by fructose-bisphosphate aldolase, class II: fbaA (FEM41_00890), FEM41_12880; fructose-bisphosphate aldolase, class I: FEM41_00075, fbaB (FEM41_21725).
D-Glyceraldehyde 3-phosphate <=> Glycerone phosphate (R01015, EC 5.3.1.1). Catalysed by triosephosphate isomerase (TIM): tpiA (FEM41_06240).
D-Fructose 1-phosphate <=> Glycerone phosphate + D-Glyceraldehyde (R02568, EC 4.1.2.13). Catalysed by fructose-bisphosphate aldolase, class II: fbaA, FEM41_12880; fructose-bisphosphate aldolase, class I: FEM41_00075, fbaB.
D-Fructose 1-phosphate => D-Fructose 1,6-bisphosphate. ATP + D-Fructose 1-phosphate <=> ADP + D-Fructose 1,6-bisphosphate (R13203, EC 2.7.1.56). Catalysed by 1-phosphofructokinase: fruK (FEM41_17025), fruK (FEM41_21940).
D-Fructose => D-Fructose 1-phosphate. Protein N(pi)-phospho-L-histidine + D-Fructose <=> Protein histidine + D-Fructose 1-phosphate (R03232, EC 2.7.1.202). Catalysed by fructose PTS system EIIBC or EIIC component: fruA (FEM41_17030).
D-Mannose => D-Mannose 6-phosphate. Protein N(pi)-phospho-L-histidine + D-Mannose <=> Protein histidine + D-Mannose 6-phosphate (R02630, EC 2.7.1.191). Catalysed by mannose PTS system EIIAB component: manX (FEM41_19660); mannose PTS system EIIC component: FEM41_19665; mannose PTS system EIID component: FEM41_19670.
L-Rhamnose <=> L-Rhamnulose (R02437, EC 5.3.1.14). Catalysed by L-rhamnose isomerase: rhaA (FEM41_04650).
L-Rhamnulose => L-Rhamnulose 1-phosphate. ATP + L-Rhamnulose <=> ADP + L-Rhamnulose 1-phosphate (R03014, EC 2.7.1.5). Catalysed by rhamnulokinase: rhaB (FEM41_04645).
L-Rhamnulose 1-phosphate => (S)-Lactaldehyde + Glycerone phosphate. L-Rhamnulose 1-phosphate <=> Glycerone phosphate + (S)-Lactaldehyde (R02263, EC 4.1.2.19). Catalysed by rhamnulose-1-phosphate aldolase: rhaD (FEM41_04655).
L-Rhamnonate => 2-Dehydro-3-deoxy-L-rhamnonate. L-Rhamnonate <=> 2-Dehydro-3-deoxy-L-rhamnonate + H2O (R03774, EC 4.2.1.90). Catalysed by L-rhamnonate dehydratase: rhmD (FEM41_11720).
2-Dehydro-3-deoxy-L-rhamnonate => (S)-Lactaldehyde. 2-Dehydro-3-deoxy-L-rhamnonate <=> (S)-Lactaldehyde + Pyruvate (R02261, EC 4.1.2.53). Catalysed by 2-dehydro-3-deoxy-L-rhamnonate aldolase: FEM41_11730.
2,4-Diketo-3-deoxy-L-fuconate => (S)-Lactate. 2,4-Diketo-3-deoxy-L-fuconate + H2O <=> (S)-Lactate + Pyruvate (R10691, EC 3.7.1.26). Catalysed by 2,4-didehydro-3-deoxy-L-rhamnonate hydrolase: FEM41_03705.
alpha-D-Glucose <=> D-Fructose (R00878, EC 5.3.1.5). Catalysed by xylose isomerase: xylA (FEM41_04545).
L-Fuculose => L-Fuculose 1-phosphate. ATP + L-Fuculose <=> ADP + L-Fuculose 1-phosphate (R03241, EC 2.7.1.51). Catalysed by L-fuculokinase: FEM41_00065.
D-Allose 6-phosphate <=> D-Allulose 6-phosphate (R09030, EC 5.3.1.6). Catalysed by ribose 5-phosphate isomerase B: FEM41_05125.
D-Allulose 6-phosphate <=> D-Fructose 6-phosphate (R09031, EC 5.1.3.-). Catalysed by D-allulose-6-phosphate 3-epimerase: FEM41_18730.
L-Fucono-1,5-lactone => L-Fuconate. L-Fucono-1,5-lactone + H2O <=> L-Fuconate (R10689, EC 3.1.1.120). Catalysed by L-fucono-1,5-lactonase: FEM41_03695.
L-Fuconate => 2-Dehydro-3-deoxy-L-fuconate. L-Fuconate <=> 2-Dehydro-3-deoxy-L-fuconate + H2O (R03688, EC 4.2.1.68). Catalysed by L-fuconate dehydratase: FEM41_03700.
2-Dehydro-3-deoxy-L-fuconate => 2,4-Diketo-3-deoxy-L-fuconate. 2-Dehydro-3-deoxy-L-fuconate + NAD+ <=> 2,4-Diketo-3-deoxy-L-fuconate + NADH + H+ (R10690, EC 1.1.1.434). Catalysed by 2-dehydro-3-deoxy-L-fuconate 4-dehydrogenase: FEM41_03710.
beta-L-Fucopyranose => L-Fucono-1,5-lactone. beta-L-Fucopyranose + NADP+ <=> L-Fucono-1,5-lactone + NADPH + H+ (R13105, EC 1.1.1.435). Catalysed by L-fucose dehydrogenase: FEM41_03690.
D-Mannitol 1-phosphate <=> D-Fructose 6-phosphate. D-Mannitol 1-phosphate + NAD+ <=> D-Fructose 6-phosphate + NADH + H+ (R00758, EC 1.1.1.17). Catalysed by mannitol-1-phosphate 5-dehydrogenase: mtlD (FEM41_04600).
Mannitol <=> D-Fructose. Mannitol + NAD+ <=> D-Fructose + NADH + H+ (R00868, EC 1.1.1.11). Catalysed by D-arabinitol 4-dehydrogenase: FEM41_22465.
D-Mannitol 1-phosphate <=> Mannitol. D-Mannitol 1-phosphate + H2O <=> Mannitol + Orthophosphate (R02167, EC 3.1.3.22). Catalysed by mannitol-1-/sugar-/sorbitol-6-phosphatase: FEM41_22370; mannitol-1-/sugar-/sorbitol-6-/2-deoxyglucose-6-phosphatase: hxpB (FEM41_16060).
Mannitol => D-Mannitol 1-phosphate. Protein N(pi)-phospho-L-histidine + Mannitol <=> Protein histidine + D-Mannitol 1-phosphate (R02704, EC 2.7.1.197). Catalysed by mannitol PTS system EIICBA or EIICB component: FEM41_04595.

[Other genes on the map]
FEM41_03685: L-rhamnose mutarotase [K29028; EC 5.1.3.29]

[Compounds on the reference map, across all species]
D-Fructose 6-phosphate; D-Fructose; GDP-mannose; Glycerone phosphate; D-Glyceraldehyde 3-phosphate; D-Mannose; (S)-Lactate; L-Sorbose; alpha-D-Glucose; D-Mannose 6-phosphate; GDP-L-fucose; D-Fructose 1,6-bisphosphate; Mannitol; (S)-Lactaldehyde; Mannan; L-Rhamnose; D-Glyceraldehyde; D-Mannose 1-phosphate; D-Mannitol 1-phosphate; beta-D-Fructose 2,6-bisphosphate; D-Sorbitol; L-Rhamnulose; GDP-D-mannuronate; L-Fucose; D-Fructose 1-phosphate; Sorbitol 6-phosphate; L-Fuculose 1-phosphate; L-Rhamnulose 1-phosphate; GDP-4-dehydro-6-deoxy-D-mannose; Fructan; D-Allose; L-Fuconate; L-Fuculose; (Alginate)n; L-Rhamnonate; L-Rhamnofuranose; 1,4-beta-D-Mannan; Sorbose 1-phosphate; D-Allose 6-phosphate; GDP-6-deoxy-D-talose; L-Fucose 1-phosphate; L-Rhamnono-1,4-lactone; GDP-6-deoxy-D-mannose; beta-D-Fructose 2-phosphate; 2-Dehydro-3-deoxy-L-fuconate; 2-Dehydro-3-deoxy-L-rhamnonate; (beta-D-Mannuronate)n; Oligouronide with 4-deoxy-alpha-L-erythro-hex-4-enopyranuronosyl group; ADP-mannose; 2-(alpha-D-Mannosyl)-3-phosphoglycerate; 2-O-(alpha-D-Mannosyl)-D-glycerate; L-Fucono-1,5-lactone; D-Allulose 6-phosphate; 2,4-Diketo-3-deoxy-L-fuconate; beta-L-Fucopyranose

[Modules complete in this genome]
GDP-L-Fuc biosynthesis, GDP-Man => GDP-L-Fuc (M01016)
GDP-Man biosynthesis, Fru-6P => GDP-Man (M01000)

[Related pathways]
Glycolysis / Gluconeogenesis; Galactose metabolism; Ascorbate and aldarate metabolism; Amino sugar and nucleotide sugar metabolism; Pyruvate metabolism
